A KEGG organism pathway
Organism: Thioploca ingrica (Prokaryotes > Bacteria > other Gammaproteobacteria > Thioploca)
Derived from the reference map by orthology, which does not show that the pathway is active here.

Genes:
  THII_2535: D-alanine--D-alanine ligase [K01921; EC 6.3.2.4]
  THII_3455: alanine racemase [K01775; EC 5.1.1.1]
  THII_1196: UDP-N-acetylmuramoylalanyl-D-glutamyl-2,6-diaminopimelate--D-alanyl-D-alanyl ligase [K01929; EC 6.3.2.10]
  THII_1195: glycosyl transferase, family 4 [K01000; EC 2.7.8.13]
  THII_2532: UDP-diphospho-muramoylpentapeptide beta-N-acetylglucosaminyltransferase [K02563; EC 2.4.1.227]

This pathway is Vancomycin resistance - Thioploca ingrica.
KEGG pathway tig01502
Class: Human Diseases > Drug resistance: antimicrobial
